# Photosynthesis > photophosphorylation > photosystem II > photosynthetic acclimation > non-photochemical quenching (NPQ) > qE/qZ-type quenching > xanthophyll cycle > zeaxanthin epoxidase (ZEP)

Organism: Setaria italica
Source: MapMan bin assignment (PLAZA 5.0)

Genes assigned to this bin (2):
- Seita.7G116800
- Seita.7G116400

Identifier: 1.1.1.5.3.1.2.2
Parent bin: Photosynthesis > photophosphorylation > photosystem II > photosynthetic acclimation > non-photochemical quenching (NPQ) > qE/qZ-type quenching > xanthophyll cycle
